A KEGG organism pathway
Organism: Nostoc piscinale (Prokaryotes > Bacteria > Cyanobacteriota > Nostoc)
The steps and any description are KEGG's general ones. This genome's genes are matched to them by orthology.
Only part of this genome's gene assignments is listed here.

Reaction sequence 1 (genes listed for only part of it)
1. Pyruvate + Thiamin diphosphate => 2-(alpha-Hydroxyethyl)thiamine diphosphate. Pyruvate + Thiamin diphosphate <=> 2-(alpha-Hydroxyethyl)thiamine diphosphate + CO2 (R00014, EC 1.2.4.1). Catalysed by pyruvate dehydrogenase E1 component subunit alpha: ACX27_06285; pyruvate dehydrogenase E1 component subunit beta: ACX27_26045.
2. 2-(alpha-Hydroxyethyl)thiamine diphosphate + Enzyme N6-(lipoyl)lysine <=> [Dihydrolipoyllysine-residue acetyltransferase] S-acetyldihydrolipoyllysine + Thiamin diphosphate (R03270, EC 1.2.4.1). Catalysed by pyruvate dehydrogenase E1 component subunit alpha: ACX27_06285; pyruvate dehydrogenase E1 component subunit beta: ACX27_26045.
3. [Dihydrolipoyllysine-residue acetyltransferase] S-acetyldihydrolipoyllysine <=> Acetyl-CoA + Enzyme N6-(dihydrolipoyl)lysine. Reaction R02569.
* Alternative to steps 1-3: Pyruvate => Acetyl-CoA. Pyruvate + CoA + NAD+ <=> Acetyl-CoA + CO2 + NADH + H+ (R00209, EC 1.2.1.104). Catalysed by pyruvate dehydrogenase E1 component subunit alpha: ACX27_06285; pyruvate dehydrogenase E1 component subunit beta: ACX27_26045. Alternatively: 2 Reduced ferredoxin + Acetyl-CoA + CO2 + 2 H+ <=> 2 Oxidized ferredoxin + Pyruvate + CoA (R01196, EC 1.2.7.1). Catalysed by pyruvate-ferredoxin/flavodoxin oxidoreductase: ACX27_07490. Alternatively: Pyruvate + CoA + Oxidized flavodoxin <=> Acetyl-CoA + CO2 + Reduced flavodoxin (R10866, EC 1.2.8.1). Catalysed by pyruvate-ferredoxin/flavodoxin oxidoreductase: ACX27_07490.
4. Enzyme N6-(dihydrolipoyl)lysine <=> Enzyme N6-(lipoyl)lysine. Reaction R07618.

Further reactions
* Acetate <=> Acetyl adenylate. ATP + Acetate <=> Diphosphate + Acetyl adenylate (R00316, EC 6.2.1.1). Catalysed by acetyl-CoA synthetase: ACX27_11440.
* Acetyl adenylate <=> Acetyl-CoA. Acetyl adenylate + CoA <=> AMP + Acetyl-CoA (R00236, EC 6.2.1.1). Catalysed by acetyl-CoA synthetase: ACX27_11440.
* Acetyl-CoA => (R)-2-Hydroxybutane-1,2,4-tricarboxylate. Acetyl-CoA + H2O + 2-Oxoglutarate <=> (R)-2-Hydroxybutane-1,2,4-tricarboxylate + CoA (R00271, EC 2.3.3.14). Catalysed by homocitrate synthase NifV: aksA (ACX27_17150).
* Acetyl-CoA => Malonyl-CoA. ATP + Acetyl-CoA + HCO3- <=> ADP + Orthophosphate + Malonyl-CoA (R00742, EC 6.4.1.2). Catalysed by acetyl-CoA carboxylase, biotin carboxylase subunit: ACX27_30280; acetyl-CoA carboxylase carboxyl transferase subunit beta: ACX27_30090.
* Ethanol <=> Acetaldehyde. Ethanol + NAD+ <=> Acetaldehyde + NADH + H+ (R00754, EC 1.1.1.1). Catalysed by alcohol dehydrogenase, propanol-preferring: ACX27_03235.

The pathway described above: Pyruvate metabolism - Nostoc piscinale
KEGG pathway npz00620
Class: Metabolism > Carbohydrate metabolism

Modules complete in this genome
* Pyruvate oxidation, pyruvate => acetyl-CoA (M00307)
